DNA replication in Rouxiella aceris

Class: Genetic information processing. Proteins placed by automatic annotation (unreviewed entries).

Member: ribonucleoside-diphosphate reductase (EC 1.17.4.1). Genes: nrdF (GW590_03680, A0A848MFT2), nrdE (GW590_03685, A0A848MI04), nrdA (GW590_10400, A0A848MJ02)
  a 2'-deoxyribonucleoside 5'-diphosphate + [thioredoxin]-disulfide + H2O = a ribonucleoside 5'-diphosphate + [thioredoxin]-dithiol [RHEA:23252]
Other members. Genes: nrdB (GW590_10395, A0A848MHU8)
